Organism: Zemynaea arenosa. Proteins placed by automatic annotation (unreviewed entries).

Other members. Genes: cobD (E4L96_17655, A0A4Y9S3J1)

Pathway: adenosylcobalamin biosynthesis (cofactor biosynthesis) in Zemynaea arenosa.
